Pathway: Butanoate metabolism - Bos taurus (cow)
KEGG pathway bta00650
Organism: Bos taurus (cow) (Eukaryotes > Animals > Mammals > Artiodactyla)
Projected from a reference pathway through KEGG orthologs, so not all of it need apply to this organism.
Class: Metabolism > Carbohydrate metabolism

[GABA (gamma-Aminobutyrate) shunt (module M00027, complete in this genome)]
Step 1: L-Glutamate => 4-Aminobutanoate. L-Glutamate <=> 4-Aminobutanoate + CO2 (R00261, EC 4.1.1.15). Catalysed by glutamate decarboxylase: GAD2 (512459), GAD1 (517552), 529488.
Step 2: 4-Aminobutanoate <=> Succinate semialdehyde. 4-Aminobutanoate + 2-Oxoglutarate <=> Succinate semialdehyde + L-Glutamate (R01648, EC 2.6.1.19). Catalysed by 4-aminobutyrate aminotransferase / (S)-3-amino-2-methylpropionate transaminase: ABAT (280969).
Step 3: Succinate semialdehyde => Succinate. Succinate semialdehyde + NAD+ + H2O <=> Succinate + NADH + H+ (R00713, EC 1.2.1.24). Catalysed by succinate-semialdehyde dehydrogenase: ALDH5A1 (532724).

[Ketone body biosynthesis, acetyl-CoA => acetoacetate/3-hydroxybutyrate/acetone (module M00088, partly present)]
Step 1: Acetyl-CoA <=> Acetoacetyl-CoA. 2 Acetyl-CoA <=> CoA + Acetoacetyl-CoA (R00238, EC 2.3.1.9). Catalysed by acetyl-CoA C-acetyltransferase: ACAT1 (511082), ACAT2 (512044).
Step 2: Acetoacetyl-CoA + Acetyl-CoA => (S)-3-Hydroxy-3-methylglutaryl-CoA. (S)-3-Hydroxy-3-methylglutaryl-CoA + CoA <=> Acetyl-CoA + H2O + Acetoacetyl-CoA (R01978, EC 2.3.3.10). Catalysed by hydroxymethylglutaryl-CoA synthase: HMGCS1 (407767), HMGCS2 (503684).
Step 3: (S)-3-Hydroxy-3-methylglutaryl-CoA => Acetoacetate + Acetyl-CoA. (S)-3-Hydroxy-3-methylglutaryl-CoA <=> Acetyl-CoA + Acetoacetate (R01360, EC 4.1.3.4). Catalysed by hydroxymethylglutaryl-CoA lyase: HMGCL (317658), HMGCLL1 (535508).
Step 4: Acetoacetate <=> (R)-3-Hydroxybutanoate. (R)-3-Hydroxybutanoate + NAD+ <=> Acetoacetate + NADH + H+ (R01361, EC 1.1.1.30). Catalysed by 3-hydroxybutyrate dehydrogenase: BDH1 (534090).
Step 5: From the product of step 3: Acetoacetate => Acetone. Reaction R01366. No gene is listed for this step.

[Further reactions]
* Acetoacetate <=> Acetoacetyl-CoA. Succinyl-CoA + Acetoacetate <=> Succinate + Acetoacetyl-CoA (R00410, EC 2.8.3.5). Catalysed by 3-oxoacid CoA-transferase: 100297708, OXCT1 (535804), OXCT2 (782973).
* Acetoacetate => Acetoacetyl-CoA. ATP + Acetoacetate + CoA <=> AMP + Diphosphate + Acetoacetyl-CoA (R01357, EC 6.2.1.16). Catalysed by acetoacetyl-CoA synthetase: AACS (505842).
* Butanoyl-CoA => Crotonoyl-CoA. Butanoyl-CoA + FAD <=> FADH2 + Crotonoyl-CoA (R01175, EC 1.3.8.1). Catalysed by butyryl-CoA dehydrogenase: ACADS (511222).
* Butanoic acid => Butanoyl-CoA. ATP + Butanoic acid + CoA <=> AMP + Diphosphate + Butanoyl-CoA (R01176, EC 6.2.1.2). Catalysed by medium-chain acyl-CoA synthetase: ACSM5 (100298888), ACSM4 (100299006), ACSM2B (512227), ACSM3 (533798); medium-chain acyl-CoA ligase / lipoate-activating enzyme: ACSM1 (282576).
* Crotonoyl-CoA <=> (S)-3-Hydroxybutanoyl-CoA. (S)-3-Hydroxybutanoyl-CoA <=> Crotonoyl-CoA + H2O (R03026, EC 4.2.1.17). Catalysed by enoyl-CoA hydratase: ECHS1 (281748); enoyl-CoA hydratase / 3-hydroxyacyl-CoA dehydrogenase / 3,2-trans-enoyl-CoA isomerase: EHHADH (518852); enoyl-CoA hydratase / long-chain 3-hydroxyacyl-CoA dehydrogenase: HADHA (281810).
* (S)-3-Hydroxybutanoyl-CoA <=> Acetoacetyl-CoA. (S)-3-Hydroxybutanoyl-CoA + NAD+ <=> Acetoacetyl-CoA + NADH + H+ (R01975, EC 1.1.1.35). Catalysed by 3-hydroxyacyl-CoA dehydrogenase: HADH (532785); enoyl-CoA hydratase / 3-hydroxyacyl-CoA dehydrogenase / 3,2-trans-enoyl-CoA isomerase: EHHADH.
* 2-Oxoglutarate => 2-Hydroxyglutarate. 2-Hydroxyglutarate + FAD <=> 2-Oxoglutarate + FADH2 (R03534, EC 1.1.99.2). Catalysed by 2-hydroxyglutarate dehydrogenase: L2HGDH (514230).

[Compounds on the reference map, across all species]
Pyruvate; Acetyl-CoA; L-Glutamate; 2-Oxoglutarate; Succinate; Succinyl-CoA; Fumarate; Methanol; Butanoyl-CoA; Acetoacetate; Acetone; Succinate semialdehyde; Butanoic acid; Acetoacetyl-CoA; 4-Aminobutanoate; (S)-3-Hydroxy-3-methylglutaryl-CoA; (R)-Malate; Diacetyl; (R)-Acetoin; Crotonoyl-CoA; 4-Hydroxybutanoic acid; (R)-3-Hydroxybutanoate; (S)-3-Hydroxybutanoyl-CoA; Maleic acid; Butanal; (S)-Acetoin; Propan-2-ol; Vinylacetyl-CoA; Glutaconyl-1-CoA; Butanoylphosphate; 2-Hydroxyglutarate; (R,R)-Butane-2,3-diol; (S,S)-Butane-2,3-diol; 2-Hydroxyglutaryl-CoA; (R)-3-Hydroxybutanoyl-CoA; (R)-3-((R)-3-Hydroxybutanoyloxy)butanoate; (S)-2-Acetolactate; 1-Butanol; Poly-beta-hydroxybutyrate; 3-Butynoate; 3-Butyn-1-al; 3-Butyn-1-ol; 4-Hydroxybutyryl-CoA; Methyl acetate; meso-2,3-Butanediol; Propane; Butane

[Modules complete in this genome]
* GABA (gamma-Aminobutyrate) shunt (M00027)

[Related pathways]
* Glycolysis / Gluconeogenesis; Citrate cycle (TCA cycle); Alanine, aspartate and glutamate metabolism; Arginine and proline metabolism; Pyruvate metabolism; Vitamin B6 metabolism
